Organism: Chromatium okenii. Proteins placed by automatic annotation (unreviewed entries).

Sub-pathway: menaquinol from 1,4-dihydroxy-2-naphthoate
Step 1 of 2: 1,4-dihydroxy-2-naphthoate polyprenyltransferase (EC 2.5.1.74). Genes: menA (CXB77_13235, A0A2S7XNB2)
  an all-trans-polyprenyl diphosphate + 1,4-dihydroxy-2-naphthoate + H(+) = a 2-demethylmenaquinol + CO2 + diphosphate [RHEA:26478]
Step 2 of 2: demethylmenaquinone methyltransferase (EC 2.1.1.163); 2-methoxy-6-polyprenyl-1,4-benzoquinol methylase (EC 2.1.1.201). Genes: ubiE (CXB77_02880, A0A2S7XV48)
  a 2-demethylmenaquinol + S-adenosyl-L-methionine = a menaquinol + S-adenosyl-L-homocysteine + H(+) [RHEA:42640]
  a 2-methoxy-6-(all-trans-polyprenyl)benzene-1,4-diol + S-adenosyl-L-methionine = a 5-methoxy-2-methyl-3-(all-trans-polyprenyl)benzene-1,4-diol + S-adenosyl-L-homocysteine + H(+) [RHEA:28286]

Not placed at a step:
Member: 2-succinyl-5-enolpyruvyl-6-hydroxy-3-cyclohexene-1-carboxylic-acid synthase (EC 2.2.1.9). Genes: menD (CXB77_11925, A0A2S7XNM6)
  isochorismate + 2-oxoglutarate + H(+) = 5-enolpyruvoyl-6-hydroxy-2-succinyl-cyclohex-3-ene-1-carboxylate + CO2 [RHEA:25593]
Member: 1,4-dihydroxy-2-naphthoyl-CoA synthase (EC 4.1.3.36). Genes: menB (CXB77_12785, A0A2S7XN43)
  2-succinylbenzoyl-CoA + H(+) = 1,4-dihydroxy-2-naphthoyl-CoA + H2O [RHEA:26562]

Pathway: menaquinone biosynthesis (quinol/quinone metabolism) in Chromatium okenii.
